Hydrogen sulfide biosynthesis in Candidatus Methylacidithermus pantelleriae

Class: Sulfur metabolism. Proteins placed by automatic annotation (unreviewed entries).

Sub-pathway: sulfite from sulfate
Step 1 of 3: sulfate adenylyltransferase (EC 2.7.7.4); adenylyl-sulfate kinase (EC 2.7.1.25). Genes: cysC (MPNT_10355, A0A8J2BMF2)
  sulfate + ATP + H(+) = adenosine 5'-phosphosulfate + diphosphate [RHEA:18133]
  adenosine 5'-phosphosulfate + ATP = 3'-phosphoadenylyl sulfate + ADP + H(+) [RHEA:24152]
